Threonine and Lysine Metabolism in Demequina flava NBRC 105854
Subsystem of EMBL GEMs Demequina flava NBRC 105854, a genome-scale metabolic model of Demequina flava NBRC 105854. It holds 13 reactions and 19 genes.
The model file names no subsystems; reactions are grouped by the subsystem or pathway that their identifiers have in BiGG, VMH, KEGG or MetaCyc, so a group may be only a fragment of its pathway.

reaction | equation | compartment | EC | gene rule | PMID
ASPK: Aspartate kinase | L-Aspartate + ATP <=> 4-Phospho-L-aspartate + ADP | cytosol | 2.7.2.4 | WP_061961168.1 | -
ASAD: Aspartate-semialdehyde dehydrogenase | L-Aspartate 4-semialdehyde + NADP+ + Phosphate <=> 4-Phospho-L-aspartate + H+ + NADPH | cytosol | 1.2.1.11 | WP_061961169.1 | -
ATHRDHr: L-allo-threonine dehydrogenase | L-Allo-threonine + NADP+ <=> L-2-Amino-3-oxobutanoate + H+ + NADPH | cytosol | 1.1.1.381 | WP_061960500.1 or WP_061960882.1 | -
HSDy: Homoserine dehydrogenase (NADPH) | L-Homoserine + NADP+ <=> L-Aspartate 4-semialdehyde + H+ + NADPH | cytosol | 1.1.1.3 | WP_061961768.1 | -
DHDPS: Dihydrodipicolinate synthase | L-Aspartate 4-semialdehyde + Pyruvate => 2,3-Dihydrodipicolinate + H+ + 2 H2O | cytosol | - | WP_061960403.1 | -
DHDPRy: Dihydrodipicolinate reductase (NADPH) | 2,3-Dihydrodipicolinate + H+ + NADPH => NADP+ + 2,3,4,5-Tetrahydrodipicolinate | cytosol | 1.3.1.26 | WP_061960414.1 | -
THDPS: Tetrahydrodipicolinate succinylase | H2O + Succinyl-CoA + 2,3,4,5-Tetrahydrodipicolinate => CoA + N-Succinyl-2-L-amino-6-oxoheptanedioate | cytosol | 2.3.1.117 | WP_061960751.1 | -
SDPTA: Succinyldiaminopimelate transaminase | 2-Oxoglutarate + N-Succinyl-LL-2,6-diaminoheptanedioate <=> L-Glutamate + N-Succinyl-2-L-amino-6-oxoheptanedioate | cytosol | 2.6.1.17 | WP_061960754.1 | -
HSK: Homoserine kinase | ATP + L-Homoserine => ADP + H+ + O-Phospho-L-homoserine | cytosol | 2.7.1.39 | WP_061961770.1 | -
THRS: Threonine synthase | H2O + O-Phospho-L-homoserine => Phosphate + L-Threonine | cytosol | 4.2.3.1 | WP_061961769.1 | -
SDPDS: Succinyl-diaminopimelate desuccinylase | H2O + N-Succinyl-LL-2,6-diaminoheptanedioate => LL-2,6-Diaminoheptanedioate + Succinate | cytosol | 3.5.1.18 | WP_061960750.1 or WP_061960907.1 or WP_061961540.1 or WP_061962014.1 or WP_061962571.1 | -
DAPE: Diaminopimelate epimerase | LL-2,6-Diaminoheptanedioate <=> Meso-2,6-Diaminoheptanedioate | cytosol | 5.1.1.7 | WP_061960391.1 | -
DAPDC: Diaminopimelate decarboxylase | Meso-2,6-Diaminoheptanedioate + H+ => CO2 + L-Lysine | cytosol | 4.1.1.20 | WP_061960547.1 or WP_061961764.1 | -